One subsystem of 2754695.3 (emmamglass/ProbioticsAndWomensHealth), a genome-scale metabolic model of Microvirga mediterraneensis: 16 reactions and 33 genes.
The model file names no subsystems; reactions are grouped by the subsystem or pathway that their identifiers have in BiGG, VMH, KEGG or MetaCyc, so a group may be only a fragment of its pathway.
The model names genes by KEGG entries, such as rxy:Rxyl_1123. These are probably homologs, not this organism's own genes.

1. Glyoxalase Ii, EC 3.1.2.6
   (R)-S-Lactoylglutathione + H2O <=> D-Lactate + GSH + H+  (cytosol)
   Genes: haxi:HAALTHF_35130n or rxy:Rxyl_1123 or rhw:BFN03_19000 or moc:BB934_11050 or cale:FDN13_03165 or moc:BB934_14855

2. (R)-S-Lactoylglutathione methylglyoxal-lyase (isomerizing), EC 4.4.1.5
   (R)-S-Lactoylglutathione <=> 2-Oxopropanal + GSH  (cytosol)
   Genes: ada:A5CPEGH6_08700 or rul:UC8_27680 or are:AL755_17855 or hti:HTIA_2056 or acac:EYQ97_12865 or moc:BB934_04325 or moc:BB934_39955 or bme:BMEII0415 or moc:BB934_21585 or bme:BMEI0164

3. D-Lactaldehyde Dehydrogenase, EC 1.1.1.21, 1.1.1.78, 1.1.1.79
   D-Lactaldehyde + NAD <=> NADH + H+ + 2-Oxopropanal  (cytosol)
   Genes: moc:BB934_17405

4. (R)-Lactate:ferricytochrome-c 2-oxidoreductase, EC 1.1.2.4
   2 Cytochrome c3+ + D-Lactate <=> 2 Cytochrome c2+ + Pyruvate + 2 H+  (cytosol)
   Genes: rle:RL0959 or moc:BB934_19235 or rru:Rru_A0442

5. NTP:pyruvate O2-phosphotransferase, EC 2.7.1.40
   NTP + Pyruvate <=> NDP + Phosphoenolpyruvate + H+  (cytosol)
   Genes: moc:BB934_09020

6. Phosphoenolpyruvate Carboxylase, EC 4.1.1.31
   Phosphoenolpyruvate + H2O + CO2 <=> Phosphate + Oxaloacetate + H+  (cytosol)
   Genes: moc:BB934_15155

7. Ppdk, EC 2.7.9.1
   ATP + Phosphate + Pyruvate => PPi + AMP + Phosphoenolpyruvate + 2 H+  (cytosol)
   Genes: moc:BB934_05775

8. D-Lactate Dehydrogenase, EC 1.1.1.28
   NAD + D-Lactate <=> NADH + Pyruvate + H+  (cytosol)
   Genes: mets:DK389_23295

9. 'malic' enzyme, EC 1.1.1.38, 1.1.1.39
   NAD + L-Malate <=> NADH + CO2 + Pyruvate  (cytosol)
   Genes: cyi:CBM981_0512

10. Malate Dehydrogenase (Oxaloacetate Decarboxylating) (Nadp+), EC 1.1.1.40
   NADP + L-Malate <=> NADPH + CO2 + Pyruvate  (cytosol)
   Genes: moc:BB934_17180 or moc:BB934_23400

11. L-Lactate Dehydrogenase (Ferricytochrome), EC 1.1.2.3
   L-Lactate + 2 Cytochrome c3+ <=> Pyruvate + 2 H+ + 2 Cytochrome c2+  (cytosol)
   Genes: spiu:SPICUR_03650

12. Pyruvate:Ubiquinone Oxidoreductase, EC 1.2.5.1
   Ferricytochrome b1 + H2O + Pyruvate <=> Ferrocytochrome b1 + CO2 + Acetate + 2 H+  (cytosol)
   Genes: boi:BLM15_30235

13. ATP:acetate adenylyltransferase, EC 6.2.1.1
   ATP + Acetate => Acetyl adenylate + PPi  (cytosol)
   Genes: moc:BB934_13585 or moc:BB934_19325

14. Acetyl Adenylate:Coa Acetyltransferase, EC 6.2.1.1
   CoA + Acetyl adenylate <=> AMP + Acetyl-CoA + H+  (cytosol)
   Genes: moc:BB934_13585 or moc:BB934_19325

15. Malate Synthase, EC 2.3.3.9, 4.1.3.2
   H2O + Acetyl-CoA + Glyoxalate => CoA + H+ + L-Malate  (cytosol)
   Genes: moc:BB934_17225

16. Acylphosphatase, EC 3.6.1.7
   H2O + Acetylphosphate => Phosphate + Acetate + H+  (cytosol)
   Genes: moc:BB934_21160

Genes: moc:BB934_15155, moc:BB934_09020, haxi:HAALTHF_35130n, rxy:Rxyl_1123, rhw:BFN03_19000, moc:BB934_11050, cale:FDN13_03165, moc:BB934_14855, rle:RL0959, moc:BB934_19235, rru:Rru_A0442, moc:BB934_13585, moc:BB934_19325, moc:BB934_05775, ada:A5CPEGH6_08700, rul:UC8_27680, are:AL755_17855, hti:HTIA_2056, acac:EYQ97_12865, moc:BB934_04325, moc:BB934_39955, bme:BMEII0415, moc:BB934_21585, bme:BMEI0164, mets:DK389_23295, cyi:CBM981_0512, moc:BB934_17180, moc:BB934_23400, spiu:SPICUR_03650, moc:BB934_17225, moc:BB934_17405, boi:BLM15_30235, moc:BB934_21160

Subsystem: Pyruvate metabolism